Molybdopterin biosynthesis in Sphingomonas paeninsulae

Class: Cofactor biosynthesis. Proteins placed by automatic annotation (unreviewed entries).

Member: molybdopterin synthase (EC 2.8.1.12). Genes: D3Y57_17235 (A0A494TJX7)
  2 [molybdopterin-synthase sulfur-carrier protein]-C-terminal-Gly-aminoethanethioate + cyclic pyranopterin phosphate + H2O = molybdopterin + 2 [molybdopterin-synthase sulfur-carrier protein]-C-terminal Gly-Gly + 2 H(+) [RHEA:26333]
Member: molybdopterin molybdotransferase (EC 2.10.1.1). Genes: D3Y57_18650 (A0A494TDJ6)
  adenylyl-molybdopterin + molybdate = Mo-molybdopterin + AMP + H(+) [RHEA:35047]
Member: GTP 3',8-cyclase (EC 4.1.99.22). Genes: moaA (D3Y57_05745, A0A494TIG9)
  GTP + AH2 + S-adenosyl-L-methionine = (8S)-3',8-cyclo-7,8-dihydroguanosine 5'-triphosphate + 5'-deoxyadenosine + L-methionine + A + H(+) [RHEA:49576]
Member: cyclic pyranopterin monophosphate synthase (EC 4.6.1.17). Genes: moaC (D3Y57_18655, A0A494TQ27)
  (8S)-3',8-cyclo-7,8-dihydroguanosine 5'-triphosphate = cyclic pyranopterin phosphate + diphosphate [RHEA:49580]
Other members. Genes: moaB (D3Y57_18445, A0A494TJJ1)
